Arginine and proline metabolism in Rugamonas rubra ATCC 43154
Subsystem of EMBL GEMs Rugamonas rubra ATCC 43154, a genome-scale metabolic model of Rugamonas rubra ATCC 43154. It holds 34 reactions and 34 genes.
The model file names no subsystems; reactions are grouped by the subsystem or pathway that their identifiers have in BiGG, VMH, KEGG or MetaCyc, so a group may be only a fragment of its pathway.

reaction | equation | compartment | EC | gene rule | PMID
Acetylornithine deacetylase | N2-Acetyl-L-ornithine + H2O => Acetate + Ornithine | cytosol | 3.5.1.16 | WP_093389389.1 | -
Ornithine carbamoyltransferase | Carbamoyl phosphate + Ornithine <=> L-Citrulline + H+ + Phosphate | cytosol | 2.1.3.3 | WP_093391090.1 | -
Argininosuccinate synthase | L-Aspartate + ATP + L-Citrulline => AMP + N(omega)-(L-Arginino)succinate + H+ + Diphosphate | cytosol | 6.3.4.5 | WP_093391088.1 | -
Argininosuccinate lyase | N(omega)-(L-Arginino)succinate <=> L-Arginine + Fumarate | cytosol | 4.3.2.1 | WP_093382393.1 | -
Arginine decarboxylase | L-Arginine + H+ => Agmatine + CO2 | cytosol | 4.1.1.19 | WP_093390114.1 | -
Agmatinase | Agmatine + H2O => Putrescine + Urea | cytosol | 3.5.3.11 | WP_093388089.1 or WP_093388325.1 | -
Putrescine Transaminase | 2-Oxoglutarate + Putrescine => 4-Aminobutanal + L-Glutamate | cytosol | 2.6.1.82 | WP_093389671.1 | -
Aminobutyraldehyde dehydrogenase | 4-Aminobutanal + H2O + NAD+ => 4-Aminobutanoate + 2 H+ + NADH | cytosol | 1.2.1.3 | WP_093388309.1 or WP_093388616.1 | -
4-aminobutyrate transaminase | 4-Aminobutanoate + 2-Oxoglutarate => L-Glutamate + Succinic semialdehyde | cytosol | 2.6.1.19 | WP_093381959.1 or WP_093391268.1 | -
N-acetylglutamate synthase | Acetyl-CoA + L-Glutamate => N-Acetyl-L-glutamate + CoA + H+ | cytosol | 2.3.1.1 | WP_093384365.1 or WP_093388272.1 | -
Acetylglutamate kinase | N-Acetyl-L-glutamate + ATP => N-Acetyl-L-glutamyl 5-phosphate + ADP | cytosol | 2.7.2.8 | WP_093385720.1 | -
N-acetyl-g-glutamyl-phosphate reductase | N-Acetyl-L-glutamate 5-semialdehyde + NADP+ + Phosphate <=> N-Acetyl-L-glutamyl 5-phosphate + H+ + NADPH | cytosol | 1.2.1.38 | WP_093389921.1 | -
Acetylornithine transaminase | N2-Acetyl-L-ornithine + 2-Oxoglutarate <=> N-Acetyl-L-glutamate 5-semialdehyde + L-Glutamate | cytosol | 2.6.1.11 | WP_093382259.1 or WP_093389115.1 | -
N-acetylornithine deacetylase | N-Acetyl-L-glutamate 5-semialdehyde + H2O => Acetate + L-Glutamate 5-semialdehyde | cytosol | - | WP_093389389.1 | -
L-glutamate 5-semialdehyde dehydratase (spontaneous) | L-Glutamate 5-semialdehyde => 1-Pyrroline-5-carboxylate + H+ + H2O | cytosol | - | none (spontaneous) | -
1-pyrroline-5-carboxylate dehydrogenase | 1-Pyrroline-5-carboxylate + 2 H2O + NAD+ => L-Glutamate + H+ + NADH | cytosol | 1.5.1.12 | WP_093385837.1 | -
Glutamate 5-kinase | ATP + L-Glutamate => ADP + L-Glutamate 5-phosphate | cytosol | 2.7.2.11 | WP_093387642.1 | -
Glutamate-5-semialdehyde dehydrogenase | L-Glutamate 5-phosphate + H+ + NADPH => L-Glutamate 5-semialdehyde + NADP+ + Phosphate | cytosol | 1.2.1.41 | WP_093389040.1 | -
Pyrroline-5-carboxylate reductase | 1-Pyrroline-5-carboxylate + 2 H+ + NADPH => NADP+ + L-Proline | cytosol | 1.5.1.2 | WP_093388313.1 | -
Proline dehydrogenase | FAD + L-Proline => 1-Pyrroline-5-carboxylate + FADH2 + H+ | cytosol | 1.5.99.8 | WP_093385837.1 | -
Succinate-semialdehyde dehydrogenase (NAD) | H2O + NAD+ + Succinic semialdehyde => 2 H+ + NADH + Succinate | cytosol | 1.2.1.24 | WP_093391265.1 | -
Succinate-semialdehyde dehydrogenase (NADP) | H2O + NADP+ + Succinic semialdehyde => 2 H+ + NADPH + Succinate | cytosol | 1.2.1.79 | WP_093391265.1 | -
L Arginine pyruvate transaminase | L-Arginine + Pyruvate <=> L-Alanine + 2-Oxoarginine | cytosol | 2.6.1.84 | WP_093390873.1 | -
Oxoarginine decarboxylase | H+ + 2-Oxoarginine => CO2 + 4-Guanidinobutanal | cytosol | 4.1.1.75 | - | -
4 Guanidinobutanoate | H2O + NAD+ + 4-Guanidinobutanal => 2 H+ + NADH + 4 Guanidinobutanoate | cytosol | 1.2.1.54 | WP_093381953.1 | -
4-Guanidinobutanoate amidinohydrolase | H2O + 4 Guanidinobutanoate => 4-Aminobutanoate + Urea | cytosol | 3.5.3.7 | - | -
Arginine succinyltransferase | L-Arginine + Succinyl-CoA => CoA + H+ + N2-Succinyl-L-arginine | cytosol | 2.3.1.109 | WP_093389113.1 or (WP_093389113.1 and WP_093389114.1) | -
Succinylarginine dihydrolase | 2 H+ + 2 H2O + N2-Succinyl-L-arginine => CO2 + 2 Ammonium + N2-Succinyl-L-ornithine | cytosol | 3.5.3.23 | WP_093389111.1 or WP_093389115.1 | -
Succinylornithine transaminase | 2-Oxoglutarate + N2-Succinyl-L-ornithine => L-Glutamate + N2-Succinyl-L-glutamate 5-semialdehyde | cytosol | 2.6.1.81 | WP_093389115.1 | -
Succinylglutamic semialdehyde dehydrogenase | H2O + NAD+ + N2-Succinyl-L-glutamate 5-semialdehyde => 2 H+ + NADH + N2-Succinyl-L-glutamate | cytosol | 1.2.1.71 | WP_093389112.1 | -
Succinylglutamate desuccinylase | H2O + N2-Succinyl-L-glutamate => L-Glutamate + Succinate | cytosol | 3.5.1.96 | WP_093389109.1 | -
Ornithine transaminase | 2-Oxoglutarate + Ornithine => L-Glutamate + L-Glutamate 5-semialdehyde | cytosol | 2.6.1.13 | WP_093389671.1 | -
Aminopeptidase (pro-gly) | H2O + L-Prolinylglycine => Glycine + L-Proline | cytosol | - | WP_093383125.1 or WP_093386555.1 | -
Carbamoyl-phosphate synthase (glutamine-hydrolysing) | 2 ATP + L-Glutamine + H2O + Bicarbonate => 2 ADP + Carbamoyl phosphate + L-Glutamate + 2 H+ + Phosphate | cytosol | 6.3.5.5 | WP_093388573.1 or WP_093388574.1 or (WP_093388573.1 and WP_093388574.1) | -

Genes: WP_093381959.1, WP_093391268.1, WP_093388309.1, WP_093388616.1, WP_093385720.1, WP_093384365.1, WP_093388272.1, WP_093389389.1, WP_093382259.1, WP_093389115.1, WP_093388089.1, WP_093388325.1, WP_093389921.1, WP_093383125.1, WP_093386555.1, WP_093390114.1, WP_093382393.1, WP_093391088.1, WP_093390873.1, WP_093389113.1, WP_093389114.1, WP_093388573.1, WP_093388574.1, WP_093389040.1, WP_093381953.1, WP_093387642.1, WP_093391090.1, WP_093389671.1, WP_093385837.1, WP_093388313.1, WP_093389111.1, WP_093389109.1, WP_093389112.1, WP_093391265.1